Organism: Oceanobacillus zhaokaii. Proteins placed by automatic annotation (unreviewed entries).

Sub-pathway: heme A from heme O
Step 1 of 1: heme a synthase (EC 1.17.99.9). Genes: ctaA (CUC15_08570, A0A345PG36)
  Fe(II)-heme o + 2 A + H2O = Fe(II)-heme a + 2 AH2 [RHEA:63388]

Pathway: heme A biosynthesis (porphyrin-containing compound metabolism) in Oceanobacillus zhaokaii.
